Acetyl-CoA biosynthesis in Lactiplantibacillus mudanjiangensis

Class: Metabolic intermediate biosynthesis. Proteins placed by automatic annotation (unreviewed entries).

Sub-pathway: acetyl-CoA from acetate
Step 1 of 2: acetate kinase (EC 2.7.2.1). Genes: ackA (MUDAN_MDHGFNIF_00851, A0A660DZB2), ackA (MUDAN_MDHGFNIF_01551, A0A660E2Q2), ackA (MUDAN_MDHGFNIF_00912, A0A660E823)
  acetate + ATP = acetyl phosphate + ADP [RHEA:11352]
